LPS lipid A biosynthesis in Ureibacillus endophyticus

Class: Bacterial outer membrane biogenesis. Proteins placed by automatic annotation (unreviewed entries).

Member: UDP-N-acetylglucosamine diphosphorylase (EC 2.7.7.23); glucosamine-1-phosphate N-acetyltransferase (EC 2.3.1.157). Genes: glmU (D8M03_17300, A0A494YRU4)
  N-acetyl-alpha-D-glucosamine 1-phosphate + UTP + H(+) = UDP-N-acetyl-alpha-D-glucosamine + diphosphate [RHEA:13509]
  alpha-D-glucosamine 1-phosphate + acetyl-CoA = N-acetyl-alpha-D-glucosamine 1-phosphate + CoA + H(+) [RHEA:13725]
